Organism: Solanum melongena
Source: PlantRegMap
Method: promoter scan with the factor's binding motif, no further support

Genes with the motif in their promoter (105):
Sme2.5_23335.1_g00002.1, Sme2.5_06349.1_g00007.1, Sme2.5_24988.1_g00001.1, Sme2.5_06992.1_g00002.1, Sme2.5_18917.1_g00002.1, Sme2.5_02028.1_g00007.1, Sme2.5_02007.1_g00002.1, Sme2.5_00041.1_g00003.1, Sme2.5_00204.1_g00012.1, Sme2.5_00130.1_g00025.1, Sme2.5_05536.1_g00004.1, Sme2.5_03773.1_g00005.1, Sme2.5_00122.1_g00001.1, Sme2.5_19800.1_g00001.1, Sme2.5_01106.1_g00002.1, Sme2.5_01509.1_g00005.1, Sme2.5_07626.1_g00003.1, Sme2.5_05509.1_g00002.1, Sme2.5_13704.1_g00002.1, Sme2.5_01694.1_g00008.1, Sme2.5_00090.1_g00002.1, Sme2.5_08105.1_g00006.1, Sme2.5_01144.1_g00001.1, Sme2.5_00017.1_g00019.1, Sme2.5_00188.1_g00018.1,
Sme2.5_06993.1_g00001.1, Sme2.5_00132.1_g00011.1, Sme2.5_04259.1_g00003.1, Sme2.5_03129.1_g00005.1, Sme2.5_00641.1_g00006.1, Sme2.5_02495.1_g00006.1, Sme2.5_00648.1_g00007.1, Sme2.5_09781.1_g00002.1, Sme2.5_01578.1_g00008.1, Sme2.5_31713.1_g00001.1, Sme2.5_19051.1_g00002.1, Sme2.5_29898.1_g00001.1, Sme2.5_05902.1_g00005.1, Sme2.5_00690.1_g00004.1, Sme2.5_20884.1_g00001.1, Sme2.5_00280.1_g00003.1, Sme2.5_17749.1_g00001.1, Sme2.5_01173.1_g00003.1, Sme2.5_09441.1_g00002.1, Sme2.5_04405.1_g00005.1, Sme2.5_01086.1_g00001.1, Sme2.5_04102.1_g00022.1, Sme2.5_12067.1_g00002.1, Sme2.5_02115.1_g00010.1, Sme2.5_05868.1_g00001.1,
Sme2.5_02078.1_g00012.1, Sme2.5_00668.1_g00014.1, Sme2.5_26298.1_g00001.1, Sme2.5_04379.1_g00005.1, Sme2.5_01599.1_g00007.1, Sme2.5_06539.1_g00001.1, Sme2.5_00025.1_g00003.1, Sme2.5_03601.1_g00001.1, Sme2.5_10936.1_g00001.1, Sme2.5_08541.1_g00002.1, Sme2.5_00896.1_g00003.1, Sme2.5_07193.1_g00001.1, Sme2.5_06175.1_g00002.1, Sme2.5_00302.1_g00014.1, Sme2.5_00079.1_g00010.1, Sme2.5_08766.1_g00003.1, Sme2.5_01501.1_g00004.1, Sme2.5_04568.1_g00001.1, Sme2.5_04998.1_g00004.1, Sme2.5_22473.1_g00001.1, Sme2.5_00186.1_g00004.1, Sme2.5_00767.1_g00002.1, Sme2.5_02246.1_g00003.1, Sme2.5_03166.1_g00003.1, Sme2.5_03612.1_g00004.1,
Sme2.5_00226.1_g00030.1, Sme2.5_07186.1_g00002.1, Sme2.5_00377.1_g00009.1, Sme2.5_04867.1_g00004.1, Sme2.5_03592.1_g00006.1, Sme2.5_09509.1_g00004.1, Sme2.5_02230.1_g00012.1, Sme2.5_16332.1_g00001.1, Sme2.5_00575.1_g00007.1, Sme2.5_05616.1_g00001.1, Sme2.5_07845.1_g00002.1, Sme2.5_05265.1_g00005.1, Sme2.5_20304.1_g00003.1, Sme2.5_01629.1_g00004.1, Sme2.5_05798.1_g00001.1, Sme2.5_02214.1_g00005.1, Sme2.5_01592.1_g00010.1, Sme2.5_12154.1_g00001.1, Sme2.5_03724.1_g00003.1, Sme2.5_12375.1_g00002.1, Sme2.5_04442.1_g00006.1, Sme2.5_00136.1_g00016.1, Sme2.5_03826.1_g00003.1, Sme2.5_04827.1_g00006.1, Sme2.5_03636.1_g00002.1,
Sme2.5_00061.1_g00013.1, Sme2.5_04663.1_g00006.1, Sme2.5_03766.1_g00004.1, Sme2.5_00099.1_g00009.1, Sme2.5_00098.1_g00012.1

Regulon: Sme2.5_00014.1_g00019.1 targets
